superpathway of menaquinol-7 biosynthesis

Organism: Bacillus subtilis 168
Source: BsubCyc 2.6
This pathway was predicted computationally in this organism.

Identifier: PWY-5840
Synonyms: vitamin K2 biosynthesis; superpathway of menaquinone-7 biosynthesis
Pathway class: Menaquinol Biosynthesis
Sub-pathways: menaquinol-7 biosynthesis; heptaprenyl diphosphate biosynthesis; 1,4-dihydroxy-2-naphthoate biosynthesis I
Linked pathways: chorismate -> chorismate biosynthesis I; (2E,6E)-farnesyl diphosphate -> trans, trans-farnesyl diphosphate biosynthesis
Evidence: computational

Reactions in order:
[1,4-dihydroxy-2-naphthoate biosynthesis I]
1. chorismate => isochorismate (EC 5.4.4.2; ISOCHORSYN-RXN)
   enzyme: menaquinone-specific isochorismate synthase, encoded by menF (BSU30830)
   enzyme: isochorismate synthase, encoded by dhbC (BSU31990)
2. H+ + isochorismate + 2-oxoglutarate => 2-succinyl-5-enolpyruvyl-6-hydroxy-3-cyclohexene-1-carboxylate + CO2 (EC 2.2.1.9; 2.5.1.64-RXN)
   enzyme: 2-oxoglutarate decarboxylase and 2-succinyl-6-hydroxy-2,4-cyclohexadiene-1-carboxylate synthase, encoded by menD (BSU30820); evidence: experimental, PMID 20600129
3. 2-succinyl-5-enolpyruvyl-6-hydroxy-3-cyclohexene-1-carboxylate => (1R,6R)-6-hydroxy-2-succinylcyclohexa-2,4-diene-1-carboxylate + pyruvate (EC 4.2.99.20; RXN-9310)
   enzyme: (1R,6R)-2-succinyl-6-hydroxy-2,4-cyclohexadiene-1-carboxylate synthase, encoded by ytxM (BSU30810); evidence: computational, PMID 10194342
4. (1R,6R)-6-hydroxy-2-succinylcyclohexa-2,4-diene-1-carboxylate => 2-succinylbenzoate + H2O (EC 4.2.1.113; O-SUCCINYLBENZOATE-COA-SYN-RXN)
   enzyme: o-succinylbenzoate synthase, encoded by menC (BSU30780); evidence: experimental, PMID 10194342
5. ATP + 2-succinylbenzoate + coenzyme A => 4-(2'-carboxyphenyl)-4-oxobutyryl-CoA + AMP + diphosphate (EC 6.2.1.26; O-SUCCINYLBENZOATE-COA-LIG-RXN)
   enzyme: O-succinylbenzoic acid-CoA ligase, encoded by menE (BSU30790); evidence: experimental, PMID 6780515
6. H+ + 4-(2'-carboxyphenyl)-4-oxobutyryl-CoA => 1,4-dihydroxy-2-naphthoyl-CoA + H2O (EC 4.1.3.36; NAPHTHOATE-SYN-RXN)
   enzyme: 1,4-dihydroxy-2-naphthoyl-CoA synthase, encoded by menB (BSU30800); cofactors: hydrogen carbonate; evidence: experimental, PMID 20643650
7. 1,4-dihydroxy-2-naphthoyl-CoA + H2O => H+ + 1,4-dihydroxy-2-naphthoate + coenzyme A (EC 3.1.2.28; RXN-9311)
   no enzyme is linked to this step in the database
[heptaprenyl diphosphate biosynthesis]
8. (2E,6E)-farnesyl diphosphate + 4 isopentenyl diphosphate => all-trans-heptaprenyl diphosphate + 4 diphosphate (EC 2.5.1.30; TRANS-HEXAPRENYLTRANSTRANSFERASE-RXN)
   enzyme: heptaprenyl diphosphate synthase, encoded by hepT (BSU22740) + hepS (BSU22760)
[menaquinol-7 biosynthesis]
9. H+ + all-trans-heptaprenyl diphosphate + 1,4-dihydroxy-2-naphthoate => demethylmenaquinol-7 + diphosphate + CO2 (EC 2.5.1.74; RXN-9190)
   enzyme: 1,4-dihydroxy-2-naphthoate heptaprenyltransferase, encoded by menA (BSU38490)
10. demethylmenaquinol-7 + S-adenosyl-L-methionine => menaquinol-7 + S-adenosyl-L-homocysteine + H+ (EC 2.1.1.163; RXN-9191)
   enzyme: menaquinol methyltransferase, encoded by menH (BSU22750)

Genes (11): menF, dhbC, menD, menH, menC, menE, menB, hepT, hepS, menA, menG
